A KEGG organism pathway
Organism: Ectopseudomonas chengduensis (Prokaryotes > Bacteria > other Gammaproteobacteria > Ectopseudomonas)
Genes are placed on KEGG's reference pathway by orthology. The organism may not use every step.

[Genes]
- mutS (QYM18_23700): DNA mismatch repair protein MutS [K03555]
- mutL (QYM18_10805): DNA mismatch repair endonuclease MutL [K03572]
- uvrD (QYM18_07220): DNA helicase II [K03657; EC 5.6.2.4]
- sbcB (QYM18_01140): exodeoxyribonuclease I [K01141; EC 3.1.11.1]
- xseA (QYM18_01710): exodeoxyribonuclease VII large subunit [K03601; EC 3.1.11.6]
- QYM18_04035: exodeoxyribonuclease VII small subunit [K03602; EC 3.1.11.6]
- recJ (QYM18_01460): single-stranded-DNA-specific exonuclease RecJ [K07462; EC 3.1.-.-]
- QYM18_04220: single-stranded DNA-binding protein [K03111]
- dnaE (QYM18_23800): DNA polymerase III subunit alpha [K02337; EC 2.7.7.7]
- dnaN (QYM18_07690): DNA polymerase III subunit beta [K02338; EC 2.7.7.7]
- dnaX (QYM18_17970): DNA polymerase III subunit gamma/tau [K02343; EC 2.7.7.7]
- holA (QYM18_03570): DNA polymerase III subunit delta [K02340; EC 2.7.7.7]
- QYM18_15965: DNA polymerase III subunit delta' [K02341; EC 2.7.7.7]
- QYM18_05065: 3'-5' exonuclease [K02342; EC 2.7.7.7]
- QYM18_07340: 3'-5' exonuclease [K02342; EC 2.7.7.7]
- QYM18_13640: exonuclease domain-containing protein [K02342; EC 2.7.7.7]
- dnaQ (QYM18_21025): DNA polymerase III subunit epsilon [K02342; EC 2.7.7.7]
- QYM18_03280: 3'-5' exonuclease [K02342; EC 2.7.7.7]
- QYM18_01920: DNA polymerase III subunit chi [K02339; EC 2.7.7.7]
- ligB (QYM18_09875): NAD-dependent DNA ligase LigB [K01972; EC 6.5.1.2]
- ligA (QYM18_22290): NAD-dependent DNA ligase LigA [K01972; EC 6.5.1.2]

Name of this pathway: Mismatch repair - Ectopseudomonas chengduensis
KEGG pathway pche03430
Class: Genetic Information Processing > Replication and repair
